AMP biosynthesis via de novo pathway in Amycolatopsis antarctica

Class: Purine metabolism. Proteins placed by automatic annotation (unreviewed entries).

Sub-pathway: AMP from IMP
Step 1 of 2: adenylosuccinate synthase (EC 6.3.4.4). Genes: purA (CFN78_19985, A0A263CZ37)
  IMP + L-aspartate + GTP = N(6)-(1,2-dicarboxyethyl)-AMP + GDP + phosphate + 2 H(+) [RHEA:15753]
Step 2 of 2: adenylosuccinate lyase (EC 4.3.2.2). Genes: CFN78_20080 (A0A263CZQ3)
  (2S)-2-[5-amino-1-(5-phospho-beta-D-ribosyl)imidazole-4-carboxamido]succinate = 5-amino-1-(5-phospho-beta-D-ribosyl)imidazole-4-carboxamide + fumarate [RHEA:23920]
  N(6)-(1,2-dicarboxyethyl)-AMP = fumarate + AMP [RHEA:16853]
